# Multi-process regulation > phosphatidylinositol and inositol phosphate system > biosynthesis > phosphatidylinositol kinase activities

Organism: Amborella trichopoda
Source: MapMan bin assignment (PLAZA 5.0)

Multi-process regulation > phosphatidylinositol and inositol phosphate system > biosynthesis > phosphatidylinositol kinase activities > phosphatidylinositol 3-kinase (VPS34) (1):
- ATR0624G072

Multi-process regulation > phosphatidylinositol and inositol phosphate system > biosynthesis > phosphatidylinositol kinase activities > phosphatidylinositol 4-kinase activities (5):
- ATR0602G084
- ATR0691G146
- ATR0721G093
- ATR0749G081
- ATR1125G045

Multi-process regulation > phosphatidylinositol and inositol phosphate system > biosynthesis > phosphatidylinositol kinase activities > phosphatidylinositol 4-phosphate 5-kinase (PIP5K) (4):
- ATR0105G004
- ATR0121G015
- ATR0213G010
- ATR0665G062

Multi-process regulation > phosphatidylinositol and inositol phosphate system > biosynthesis > phosphatidylinositol kinase activities > phosphatidylinositol 3-phosphate 5-kinase (FAB1) (5):
- ATR1134G103
- ATR0022G021
- ATR0022G005
- ATR0099G093
- ATR0796G252

Multi-process regulation > phosphatidylinositol and inositol phosphate system > biosynthesis > phosphatidylinositol kinase activities > phosphatidylinositol 3,5-bisphosphate biosynthesis scaffold protein (VAC14) (1):
- ATR0753G082

Identifier: 27.5.1.4
Parent bin: Multi-process regulation > phosphatidylinositol and inositol phosphate system > biosynthesis
Child terms with annotated genes: Multi-process regulation > phosphatidylinositol and inositol phosphate system > biosynthesis > phosphatidylinositol kinase activities > phosphatidylinositol 3-kinase (VPS34) (1); Multi-process regulation > phosphatidylinositol and inositol phosphate system > biosynthesis > phosphatidylinositol kinase activities > phosphatidylinositol 4-kinase activities (5); Multi-process regulation > phosphatidylinositol and inositol phosphate system > biosynthesis > phosphatidylinositol kinase activities > phosphatidylinositol 4-phosphate 5-kinase (PIP5K) (4); Multi-process regulation > phosphatidylinositol and inositol phosphate system > biosynthesis > phosphatidylinositol kinase activities > phosphatidylinositol 3-phosphate 5-kinase (FAB1) (5); Multi-process regulation > phosphatidylinositol and inositol phosphate system > biosynthesis > phosphatidylinositol kinase activities > phosphatidylinositol 3,5-bisphosphate biosynthesis scaffold protein (VAC14) (1)
